7-cyano-7-deazaguanine biosynthesis in Paramuribaculum intestinale

Class: Purine metabolism. Proteins placed by automatic annotation (unreviewed entries).

Member: 6-carboxytetrahydropterin synthase (EC 4.1.2.50). Genes: C5O25_12370 (A0A2V1IQD9)
  7,8-dihydroneopterin 3'-triphosphate + H2O = 6-carboxy-5,6,7,8-tetrahydropterin + triphosphate + acetaldehyde + 2 H(+) [RHEA:27966]
Member: 7-carboxy-7-deazaguanine synthase (EC 4.3.99.3). Genes: queE (C5O25_12375, A0A2V1INU4)
  6-carboxy-5,6,7,8-tetrahydropterin + H(+) = 7-carboxy-7-carbaguanine + NH4(+) [RHEA:27974]
Member: 7-cyano-7-deazaguanine synthase (EC 6.3.4.20). Genes: queC (C5O25_06615, A0A2V1ISN4)
  7-carboxy-7-carbaguanine + NH4(+) + 2 ATP = 7-cyano-7-carbaguanine + 2 AMP + 2 diphosphate + 2 H(+) [RHEA:27982]
